MapMan bin: Protein homeostasis > proteolysis > protease inhibitor activities > PR6 protease inhibitor
Species: Chara braunii
Database: MapMan bin assignment (PLAZA 5.0)
Identifier: 19.4.6.4
Parent bin: Protein homeostasis > proteolysis > protease inhibitor activities

Genes assigned to this bin (2):
- CBR_g16882
- CBR_g37573
